Protein processing in endoplasmic reticulum - Shewanella dokdonensis
KEGG pathway sdk04141
Organism: Shewanella dokdonensis (Prokaryotes > Bacteria > other Gammaproteobacteria > Shewanella)
Projected from a reference pathway through KEGG orthologs, so not all of it need apply to this organism.
Class: Genetic Information Processing > Folding, sorting and degradation

Genes:
  htpG (KHX94_02000): molecular chaperone HtpG [K04079]
  KHX94_01325: Hsp20/alpha crystallin family protein [K13993]
